One subsystem of EMBL GEMs Chitinophaga niabensis DSM 24787, a genome-scale metabolic model of Chitinophaga niabensis DSM 24787: 16 reactions and 10 genes.
The model file names no subsystems; reactions are grouped by the subsystem or pathway that their identifiers have in BiGG, VMH, KEGG or MetaCyc, so a group may be only a fragment of its pathway.

1. Lysine oxygenase, EC 1.13.12.2
   L-Lysine + O2 => CO2 + H+ + H2O + 5-Aminopentanamide  (cytosol)

2. APENTAMAH, EC 3.5.1.30
   H2O + 5-Aminopentanamide => 5-Aminopentanoate + Ammonia  (cytosol)
   Genes: WP_074241891.1

3. 5-aminopentanoate:2-oxoglutarate aminotransferase, EC 2.6.1.48
   2-Oxoglutarate + 5-Aminopentanoate <=> L-Glutamate + 5-Oxopentanoate  (cytosol)

4. 2 aminoadipate transaminase, EC 2.6.1.39
   L-Glutamate + 2 Oxoadipate <=> 2-Oxoglutarate + L 2 Aminoadipate  (cytosol)

5. D Lysine2 oxoglutarate aminotransferase
   2-Oxoglutarate + D-Lysine <=> D-Glutamate + 6-Amino-2-oxohexanoate  (cytosol)

6. PPD2CSPp spontaneous cyclization reaction
   6-Amino-2-oxohexanoate <=> H2O + Delta1-Piperideine-2-carboxylate  (cytosol)

7. L PipecolateNADP 2 oxidoreductase, EC 1.5.1.21
   H+ + NADPH + Delta1-Piperideine-2-carboxylate => NADP+ + L-Pipecolate  (cytosol)

8. L Pipecolateoxygen 1 6 oxidoreductase, EC 1.5.3.7
   O2 + L-Pipecolate => H+ + Hydrogen peroxide + 2,3,4,5-Tetrahydropyridine-2-carboxylate  (cytosol)
   Genes: WP_074240233.1

9. AAPSAS, EC 1.2.1.31, 1.4.1.18
   H+ + H2O + 2,3,4,5-Tetrahydropyridine-2-carboxylate <=> L 2 Aminoadipate 6 semialdehyde  (cytosol)

10. L-aminoadipate-semialdehyde dehydrogenase (NADH), EC 1.2.1.31
   H2O + NAD+ + L 2 Aminoadipate 6 semialdehyde => 2 H+ + NADH + L 2 Aminoadipate  (cytosol)
   Genes: WP_074238724.1

11. Glutarate-semialdehyde:NAD+ oxidoreductase, EC 1.2.1.20
   H2O + NAD+ + 5-Oxopentanoate => 2 H+ + NADH + Glutarate  (cytosol)
   Genes: WP_074237241.1 or WP_074237919.1 or WP_074242026.1

12. Glutaryl-CoA synthetase, EC 6.2.1.6
   ATP + CoA + Glutarate => ADP + Phosphate + Glutaryl-CoA  (cytosol)
   Genes: WP_074242219.1

13. Glutaryl-CoA dehydrogenase (citosol), EC 1.3.99.7
   FAD + H+ + Glutaryl-CoA => Crotonoyl-CoA + CO2 + FADH2  (cytosol)
   Genes: WP_074239708.1

14. Lysine racemase, EC 5.1.1.9
   L-Lysine <=> D-Lysine  (cytosol)

15. 2 Oxoadipatelipoamde 2 oxidoreductase decarboxylating and acceptor succinylating, EC 1.2.4.2
   H+ + 2 Oxoadipate + Lipoamide => CO2 + S-Glutaryldihydrolipoamide  (cytosol)
   Genes: WP_074242582.1

16. Glutaryl CoAdihydrolipoamide S succinyltransferase, EC 2.3.1.61
   CoA + S-Glutaryldihydrolipoamide => Dihydrolipoamide + Glutaryl-CoA  (cytosol)
   Genes: WP_074242581.1

Genes: WP_074238724.1, WP_074241891.1, WP_074242219.1, WP_074242581.1, WP_074239708.1, WP_074240233.1, WP_074242582.1, WP_074237241.1, WP_074237919.1, WP_074242026.1

Subsystem: Lysine metabolism